Organism: Desulfovibrio desulfuricans IC1, genome GCF_017815575.1 (Thermodesulfobacteriota); 1 of 2 orthologous groups of one pathway present.

- AdhE, Succinate-semialdehyde dehydrogenase (COG1012; EC 1.2.1.16): J8J02_RS01625 (WP_022657606.1, 477 aa), J8J02_RS02375 (WP_027180646.1, 493 aa), J8J02_RS03335 (WP_209818793.1, 486 aa), J8J02_RS07635 (WP_209817333.1, 537 aa), J8J02_RS09570 (WP_209817664.1, 483 aa), J8J02_RS09590 (WP_209817670.1, 503 aa)
  (1) succinate semialdehyde + NADP(+) + H2O = succinate + NADPH + 2 H(+). (2) succinate semialdehyde + NAD(+) + H2O = succinate + NADH + 2 H(+)
Not found in this genome: PutA (COG0506)

Pathway or system: Proline degradation.
